Organism: Brenneria salicis ATCC 15712 = DSM 30166. Proteins placed by automatic annotation (unreviewed entries).

Sub-pathway: D-glycero-alpha-D-manno-heptose 7-phosphate and D-glycero-beta-D-manno-heptose 7-phosphate from sedoheptulose 7-phosphate
Step 1 of 1: D-sedoheptulose-7-phosphate isomerase (EC 5.3.1.28). Genes: gmhA (DES54_101300, A0A366IBU0)
  2 D-sedoheptulose 7-phosphate = D-glycero-alpha-D-manno-heptose 7-phosphate + D-glycero-beta-D-manno-heptose 7-phosphate [RHEA:27489]

Pathway: D-glycero-D-manno-heptose 7-phosphate biosynthesis (carbohydrate biosynthesis) in Brenneria salicis ATCC 15712 = DSM 30166.
